Fatty acid activation in Curvibacter delicatus NBRC 14919
Subsystem of EMBL GEMs Curvibacter delicatus NBRC 14919, a genome-scale metabolic model of Curvibacter delicatus NBRC 14919. It holds 3 reactions and 4 genes.
The model file names no subsystems; reactions are grouped by the subsystem or pathway that their identifiers have in BiGG, VMH, KEGG or MetaCyc, so a group may be only a fragment of its pathway.

- ATP + CoA + Hexadecanoate (n-C16:0) -> AMP + Palmitoyl-CoA (n-C16:0CoA) + Diphosphate in the cytosol. Fatty acid  CoA ligase  hexadecanoate (EC 6.2.1.3), encoded by WP_066702562.1 or WP_066703660.1 or WP_066704500.1 or WP_066704567.1.
- ATP + CoA + Hexadecenoate (n-C16:1) -> AMP + Hexadecenoyl-CoA (n-C16:1CoA) + Diphosphate in the cytosol. Fatty acid  CoA ligase  hexadecenoate, encoded by WP_066703660.1 or WP_066704567.1.
- ATP + CoA + Octadecenoate (n-C18:1) -> AMP + Octadecenoyl-CoA (n-C18:1CoA) + Diphosphate in the cytosol. Fatty acid  CoA ligase  octadecenoate, encoded by WP_066703660.1 or WP_066704567.1.